Sulfur metabolism in Ellagibacter isourolithinifaciens
Subsystem of 2137581.3 (emmamglass/ProbioticsAndWomensHealth), a genome-scale metabolic model of Ellagibacter isourolithinifaciens. It holds 5 reactions and 23 genes.
The model file names no subsystems; reactions are grouped by the subsystem or pathway that their identifiers have in BiGG, VMH, KEGG or MetaCyc, so a group may be only a fragment of its pathway.
The model names genes by KEGG entries, such as pam:PANA_1376. These are probably homologs, not this organism's own genes.

1. alkanesulfonate, reduced-FMN:oxygen oxidoreductase (rxn07204_c), EC 1.14.14.5
   Alkanesulfonate + O2 + FMNH2 <-> Sulfite + RCHO + H2O + FMN  (cytosol)
   Genes: pam:PANA_1376

2. dimethyl sulfide:menaquinone oxidoreductase (rxn16343_c), EC 1.8.5.3
   Methyl sulfide + mql7 + H2O <-> DMSO + Menaquinol  (cytosol)
   Genes: sutt:SUTMEG_14880 or loki:Lokiarch_16140 or baci:B1NLA3E_19165 or gpa:GPA_03870 or hvo:HVO_B0363 or ele:Elen_0466 or pft:JBW_00204 or ele:Elen_0463 or hme:HFX_2209 or gtl:EP073_10385 or hpit:NCTC13334_01818 or gpa:GPA_07500 or vfm:VFMJ11_A0104 or eyy:EGYY_10100 or sutt:SUTMEG_16920 or hsn:DV733_12500 or dal:Dalk_4207 or hmu:Hmuk_3264 or hsn:DV733_15210 or fbl:Fbal_3622 or gpa:GPA_02310

3. 3'-Phospho-5'-Adenylyl Sulfate 3'-Phosphohydrolase (rxn33222_c), EC 3.1.3.7
   H2O + 3-phosphoadenylylsulfate -> Phosphate + APS  (cytosol)
   Genes: eyy:EGYY_12700

4. L-Homocysteine Hydrogen-Sulfide-Lyase (Deaminating; 2-Oxobutanoate-Forming) (rxn00949_c), EC 4.4.1.2
   H2O + Homocysteine -> NH3 + H+ + 2-Oxobutyrate + H2S  (cytosol)

5. rxn40040_c
   5 H2O + 8 Cytochrome c3+ + H2S2O3 <-> 2 Sulfate + 11 H+ + 8 Cytochrome c2+  (cytosol)

Genes: pam:PANA_1376, sutt:SUTMEG_14880, loki:Lokiarch_16140, baci:B1NLA3E_19165, gpa:GPA_03870, hvo:HVO_B0363, ele:Elen_0466, pft:JBW_00204, ele:Elen_0463, hme:HFX_2209, gtl:EP073_10385, hpit:NCTC13334_01818, gpa:GPA_07500, vfm:VFMJ11_A0104, eyy:EGYY_10100, sutt:SUTMEG_16920, hsn:DV733_12500, dal:Dalk_4207, hmu:Hmuk_3264, hsn:DV733_15210, fbl:Fbal_3622, gpa:GPA_02310, eyy:EGYY_12700